Organism: Phyllostachys edulis
Source: MapMan bin assignment (PLAZA 5.0)

Large subunit (2):
PH02Gene10229, PH02Gene14599

Small subunit (2):
PH02Gene38801, PH02Gene40380

MapMan bin: Amino acid metabolism > biosynthesis > pyruvate family > pyruvate-derived amino acids > leucine > isopropylmalate isomerase heterodimer
Identifier: 4.1.3.2.5.2
Parent bin: Amino acid metabolism > biosynthesis > pyruvate family > pyruvate-derived amino acids > leucine
Child terms with annotated genes: Amino acid metabolism > biosynthesis > pyruvate family > pyruvate-derived amino acids > leucine > isopropylmalate isomerase heterodimer > large subunit (2); Amino acid metabolism > biosynthesis > pyruvate family > pyruvate-derived amino acids > leucine > isopropylmalate isomerase heterodimer > small subunit (2)
